LPS core biosynthesis in Avrilella dinanensis

Class: Bacterial outer membrane biogenesis. Proteins placed by automatic annotation (unreviewed entries).

Member: lipid IVA 3-deoxy-D-manno-octulosonic acid transferase (EC 2.4.99.12). Genes: CDL10_11310 (A0A2M9R2S8)
  lipid IVA (E. coli) + CMP-3-deoxy-beta-D-manno-octulosonate = alpha-Kdo-(2->6)-lipid IVA (E. coli) + CMP + H(+) [RHEA:28066]
